# Citrate cycle (TCA cycle) - Fusobacterium gonidiaformans
KEGG pathway fgo00020
Organism: Fusobacterium gonidiaformans (Prokaryotes > Bacteria > Fusobacteriota > Fusobacterium)
Projected from a reference pathway through KEGG orthologs, so not all of it need apply to this organism.
Class: Metabolism > Carbohydrate metabolism

Reactions
Fumarate <=> (S)-Malate. (S)-Malate <=> Fumarate + H2O (R01082, EC 4.2.1.2). Catalysed by fumarate hydratase subunit alpha: C4N16_05185; fumarate hydratase subunit beta: C4N16_05190.
Pyruvate <=> Acetyl-CoA. 2 Reduced ferredoxin + Acetyl-CoA + CO2 + 2 H+ <=> 2 Oxidized ferredoxin + Pyruvate + CoA (R01196, EC 1.2.7.1). Catalysed by pyruvate-ferredoxin/flavodoxin oxidoreductase: nifJ (C4N16_00415), nifJ (C4N16_07975).

Modules complete in this genome
Pyruvate oxidation, pyruvate => acetyl-CoA (M00307)
